One subsystem of Gut microbiome atlas model msp_1958, a genome-scale metabolic model of unclassified Sutterellaceae (metagenomic species pangenome msp_1958): 5 reactions.
The model file names no subsystems; reactions are grouped by the subsystem or pathway that their identifiers have in BiGG, VMH, KEGG or MetaCyc, so a group may be only a fragment of its pathway.

reaction | equation | compartment | EC | gene rule | PMID
Sphinganine:NADP+ 3-oxidoreductase | NADPH + H+ + 3-Dehydrosphinganine → NADP + Sphinganine | cytosol | 1.1.1.102 | - | -
beta-D-Galactosyl-1,4-beta-D-glucosylceramide galactohydrolase | H2O + LacCer → beta D-Galactose + Glucocerebroside | cytosol | 3.2.1.23 | - | -
Acylneuraminyl hydrolase | H2O + GM4 → Neu5Ac + Cerebroside | cytosol | 3.2.1.18 | - | -
Sulfatide sulfohydrolase | H2O + Sulfatide → Sulfate + H+ + Cerebroside | cytosol | 3.1.6.1, 3.1.6.8 | - | -
beta-D-Galactosyl-1,4-beta-D-glucosylceramide galactohydrolase | H2O + LacCer → Galactose + Glucocerebroside | cytosol | 3.2.1.23 | - | -

Subsystem: Sphingolipid metabolism